Transport, Outer Membrane in Halobacillus halophilus DSM 2266 type strain DSM 2266
Subsystem of EMBL GEMs Halobacillus halophilus DSM 2266 type strain DSM 2266, a genome-scale metabolic model of Halobacillus halophilus DSM 2266 type strain DSM 2266. It holds 15 reactions and 2 genes.
The model file names no subsystems; reactions are grouped by the subsystem or pathway that their identifiers have in BiGG, VMH, KEGG or MetaCyc, so a group may be only a fragment of its pathway.

1. 3-methylbutanoic acid transport via diffusion (extracellular to periplasm) (3MBtex)
   3-Methylbutanoic acid [extracellular space] <-> 3-Methylbutanoic acid [periplasm]
   Genes: WP_014644041.1

2. 4-hydroxybenzaldehyde transport via diffusion (extracellular to periplasm) (4HBALDtex)
   4-Hydroxybenzaldehyde [extracellular space] <-> 4-Hydroxybenzaldehyde [periplasm]
   Genes: WP_014644041.1

3. 4-Hydroxybenzoate transport (extracellular) (4HBZtex)
   4-Hydroxybenzoate [extracellular space] <-> 4-Hydroxybenzoate [periplasm]
   Genes: WP_014644041.1

4. Butanol transport via diffusion (extracellular to periplasm) (BTOHtex)
   Butanol [extracellular space] <-> Butanol [periplasm]
   Genes: WP_014644041.1

5. Benzaldehyde transport via diffusion (Extra-organism to periplasm) (BZALtex)
   Benzaldehyde [periplasm] <-> Benzaldehyde [extracellular space]
   Genes: WP_014644041.1

6. Catechol transport via diffusion  extracellular to periplasm (CATECHOLtex)
   Catechol [extracellular space] <-> Catechol [periplasm]

7. Deoxyadenosine transport via diffusion (extracellular to periplasm) (DADNtex)
   Deoxyadenosine [extracellular space] <-> Deoxyadenosine [periplasm]

8. Deoxycytidine transport via diffusion (extracellular to periplasm) (DCYTtex)
   Deoxycytidine [extracellular space] <-> Deoxycytidine [periplasm]

9. Deoxyuridine transport via diffusion (extracellular to periplasm) (DURItex)
   Deoxyuridine [extracellular space] <-> Deoxyuridine [periplasm]

10. Fe-enterobactin transport via ton system (extracellular) (FEENTERtonex)
   Fe-enterobactin [extracellular space] + H+ [periplasm] -> H+ [cytosol] + Fe-enterobactin [periplasm]

11. Guanine transport via diffusion (extracellular to periplasm) (GUAtex)
   Guanine [extracellular space] <-> Guanine [periplasm]
   Genes: WP_014644041.1

12. 4-hydroxyphenylacetate transport via diffusion (extracellular to periplasm) (HPAtex)
   4-Hydroxyphenylacetate [extracellular space] <-> 4-Hydroxyphenylacetate [periplasm]
   Genes: WP_014642008.1

13. Oxalate:Formate antiporter (extracellular to periplasm) (OXFOtex)
   Oxalate [extracellular space] <-> Oxalate [periplasm]
   Genes: WP_014644041.1

14. Protoheme transport irreversible out via diffusion (periplasm to extracellular) (PHEMEtiex)
   Protoheme [periplasm] -> Protoheme [extracellular space]

15. Toluene  outer membrane porin transport (TOLtex)
   Toluene [extracellular space] <-> Toluene [periplasm]
   Genes: WP_014644041.1